Biotin biosynthesis in Candidatus Nitrosotenuis cloacae

Class: Cofactor biosynthesis. Proteins placed by automatic annotation (unreviewed entries).

Sub-pathway: biotin from 7,8-diaminononanoate
Step 1 of 2: dethiobiotin synthase (EC 6.3.3.3). Genes: bioD (SU86_002010, A0A3G1B5X2)
  (7R,8S)-7,8-diammoniononanoate + CO2 + ATP = (4R,5S)-dethiobiotin + ADP + phosphate + 3 H(+) [RHEA:15805]
Step 2 of 2: biotin synthase (EC 2.8.1.6). Genes: bioB (SU86_002020, A0A3G1B0V3)
  (4R,5S)-dethiobiotin + (sulfur carrier)-SH + 2 reduced [2Fe-2S]-[ferredoxin] + 2 S-adenosyl-L-methionine = (sulfur carrier)-H + biotin + 2 5'-deoxyadenosine + 2 L-methionine + 2 oxidized [2Fe-2S]-[ferredoxin] [RHEA:22060]

Not placed at a step:
Other members. Genes: SU86_002015 (A0A3G1AZN3)
